# Histidine metabolism - Solidesulfovibrio magneticus
KEGG pathway dma00340
Organism: Solidesulfovibrio magneticus (Prokaryotes > Bacteria > Thermodesulfobacteriota > Solidesulfovibrio)
Projected from a reference pathway through KEGG orthologs, so not all of it need apply to this organism.
Class: Metabolism > Amino acid metabolism

## Histidine biosynthesis, PRPP => histidine (module M00026, partly present)
1. 5-Phospho-alpha-D-ribose 1-diphosphate <=> 1-(5-Phospho-D-ribosyl)-ATP. 1-(5-Phospho-D-ribosyl)-ATP + Diphosphate <=> ATP + 5-Phospho-alpha-D-ribose 1-diphosphate (R01071, EC 2.4.2.17). Catalysed by ATP phosphoribosyltransferase: hisG (DMR_00640).
2. 1-(5-Phospho-D-ribosyl)-ATP => Phosphoribosyl-AMP. Reaction R04035. No gene is listed for this step.
3. Phosphoribosyl-AMP => 5-(5-Phospho-D-ribosylaminoformimino)-1-(5-phosphoribosyl)-imidazole-4-carboxamide. Phosphoribosyl-AMP + H2O <=> 5-(5-Phospho-D-ribosylaminoformimino)-1-(5-phosphoribosyl)-imidazole-4-carboxamide (R04037, EC 3.5.4.19). Catalysed by phosphoribosyl-AMP cyclohydrolase: hisI (DMR_00650).
4. 5-(5-Phospho-D-ribosylaminoformimino)-1-(5-phosphoribosyl)-imidazole-4-carboxamide <=> N-(5'-Phospho-D-1'-ribulosylformimino)-5-amino-1-(5''-phospho-D-ribosyl)-4-imidazolecarboxamide (R04640, EC 5.3.1.16). Catalysed by phosphoribosylformimino-5-aminoimidazole carboxamide ribotide isomerase: hisA (DMR_22350).
5. N-(5'-Phospho-D-1'-ribulosylformimino)-5-amino-1-(5''-phospho-D-ribosyl)-4-imidazolecarboxamide => D-erythro-1-(Imidazol-4-yl)glycerol 3-phosphate. N-(5'-Phospho-D-1'-ribulosylformimino)-5-amino-1-(5''-phospho-D-ribosyl)-4-imidazolecarboxamide + L-Glutamine <=> D-erythro-1-(Imidazol-4-yl)glycerol 3-phosphate + 1-(5'-Phosphoribosyl)-5-amino-4-imidazolecarboxamide + L-Glutamate (R04558, EC 4.3.2.10). Catalysed by imidazole glycerol-phosphate synthase subunit HisF: hisF (DMR_21040); imidazole glycerol-phosphate synthase subunit HisH: hisH (DMR_21050).
6. D-erythro-1-(Imidazol-4-yl)glycerol 3-phosphate => 3-(Imidazol-4-yl)-2-oxopropyl phosphate. D-erythro-1-(Imidazol-4-yl)glycerol 3-phosphate <=> 3-(Imidazol-4-yl)-2-oxopropyl phosphate + H2O (R03457, EC 4.2.1.19). Catalysed by imidazoleglycerol-phosphate dehydratase: hisB (DMR_22370).
7. 3-(Imidazol-4-yl)-2-oxopropyl phosphate <=> L-Histidinol phosphate. L-Histidinol phosphate + 2-Oxoglutarate <=> 3-(Imidazol-4-yl)-2-oxopropyl phosphate + L-Glutamate (R03243, EC 2.6.1.9). Catalysed by histidinol-phosphate aminotransferase: DMR_19340, hisC (DMR_39240).
8. L-Histidinol phosphate => L-Histidinol. Reaction R03013. No gene is listed for this step.
9. L-Histidinol => L-Histidinal. L-Histidinol + NAD+ <=> L-Histidinal + NADH + H+ (R03012, EC 1.1.1.23). Catalysed by histidinol dehydrogenase: hisD (DMR_22040).
10. L-Histidinal => L-Histidine. L-Histidinal + H2O + NAD+ <=> L-Histidine + NADH + H+ (R01163, EC 1.1.1.23). Catalysed by histidinol dehydrogenase: hisD.
